Pathway: Riboflavin metabolism - Rhodococcus aetherivorans
KEGG pathway rav00740
Organism: Rhodococcus aetherivorans (Prokaryotes > Bacteria > Actinomycetota > Rhodococcus)
The steps and any description are KEGG's general ones. This genome's genes are matched to them by orthology.
Class: Metabolism > Metabolism of cofactors and vitamins

Riboflavin biosynthesis, plants and bacteria, GTP => riboflavin/FMN/FAD (module M00125, partly present)
(1) GTP => 2,5-Diamino-6-(5-phospho-D-ribosylamino)pyrimidin-4(3H)-one. GTP + 4 H2O <=> Formate + 2,5-Diamino-6-(5-phospho-D-ribosylamino)pyrimidin-4(3H)-one + 2 Orthophosphate (R00425, EC 3.5.4.25). Catalysed by 3,4-dihydroxy 2-butanone 4-phosphate synthase / GTP cyclohydrolase II: AAT18_00610, AAT18_09695, AAT18_13155.
(2) 2,5-Diamino-6-(5-phospho-D-ribosylamino)pyrimidin-4(3H)-one => 5-Amino-6-(5'-phosphoribosylamino)uracil. 2,5-Diamino-6-(5-phospho-D-ribosylamino)pyrimidin-4(3H)-one + H2O <=> 5-Amino-6-(5'-phosphoribosylamino)uracil + Ammonia (R03459, EC 3.5.4.26). Catalysed by diaminohydroxyphosphoribosylaminopyrimidine deaminase / 5-amino-6-(5-phosphoribosylamino)uracil reductase: AAT18_13145.
(3) 5-Amino-6-(5'-phosphoribosylamino)uracil => 5-Amino-6-(5'-phospho-D-ribitylamino)uracil. 5-Amino-6-(5'-phospho-D-ribitylamino)uracil + NADP+ <=> 5-Amino-6-(5'-phosphoribosylamino)uracil + NADPH + H+ (R03458, EC 1.1.1.193). Catalysed by diaminohydroxyphosphoribosylaminopyrimidine deaminase / 5-amino-6-(5-phosphoribosylamino)uracil reductase: AAT18_13145.
(4) 5-Amino-6-(5'-phospho-D-ribitylamino)uracil => 5-Amino-6-(1-D-ribitylamino)uracil. Reaction R07280. No gene is listed for this step.
(5) New starting compound: D-Ribulose 5-phosphate => L-3,4-Dihydroxybutan-2-one 4-phosphate. D-Ribulose 5-phosphate <=> L-3,4-Dihydroxybutan-2-one 4-phosphate + Formate (R07281, EC 4.1.99.12). Catalysed by 3,4-dihydroxy 2-butanone 4-phosphate synthase / GTP cyclohydrolase II: AAT18_00610, AAT18_09695, AAT18_13155.
(6) 5-Amino-6-(1-D-ribitylamino)uracil + L-3,4-Dihydroxybutan-2-one 4-phosphate => 6,7-Dimethyl-8-(D-ribityl)lumazine. 5-Amino-6-(1-D-ribitylamino)uracil + L-3,4-Dihydroxybutan-2-one 4-phosphate <=> 6,7-Dimethyl-8-(D-ribityl)lumazine + 2 H2O + Orthophosphate (R04457, EC 2.5.1.78). Catalysed by 6,7-dimethyl-8-ribityllumazine synthase: AAT18_13160.
(7) 6,7-Dimethyl-8-(D-ribityl)lumazine => Riboflavin. 2 6,7-Dimethyl-8-(D-ribityl)lumazine <=> Riboflavin + 5-Amino-6-(1-D-ribitylamino)uracil (R00066, EC 2.5.1.9). Catalysed by riboflavin synthase: AAT18_13150.
(8) Riboflavin => FMN. ATP + Riboflavin <=> ADP + FMN (R00549, EC 2.7.1.26). Catalysed by riboflavin kinase / FMN adenylyltransferase: AAT18_11715.
(9) FMN => FAD. ATP + FMN <=> Diphosphate + FAD (R00161, EC 2.7.7.2). Catalysed by riboflavin kinase / FMN adenylyltransferase: AAT18_11715.

Further reactions
  Reduced FMN => Dimethylbenzimidazole. Reduced FMN + Oxygen <=> Dimethylbenzimidazole + D-Erythrose 4-phosphate + H2O (R09083, EC 1.13.11.79). Catalysed by 5,6-dimethylbenzimidazole synthase: AAT18_05055.
  FMN => Reduced FMN. Reduced FMN + NADP+ <=> FMN + NADPH + H+ (R05706, EC 1.5.1.38). Catalysed by FMN reductase: AAT18_09685, AAT18_25605, AAT18_25840.
  Prenol => Dimethylallyl phosphate. Prenol + ATP <=> Dimethylallyl phosphate + ADP (R12897, EC 2.7.1.-). Catalysed by hydroxyethylthiazole kinase: AAT18_15700.

Other genes on the map
  AAT18_08145: flavin reductase [K29136; EC 1.5.1.36]
